Organism: Zea mays
Source: MapMan bin assignment (MapMan store resource 537)

Genes assigned to this bin (3):
- LOC100191172 (uncharacterized LOC100191172)
- LOC100273963
- LOC100283491 (uncharacterized LOC100283491)

MapMan bin: RNA biosynthesis > transcriptional regulation > transcription factor (BBR/BPC)
Identifier: 15.5.32
Parent bin: RNA biosynthesis > transcriptional regulation
